ABC transporters - Paraburkholderia sprentiae
KEGG pathway pspw02010
Organism: Paraburkholderia sprentiae (Prokaryotes > Bacteria > Betaproteobacteria > Paraburkholderia)
Projected from a reference pathway through KEGG orthologs, so not all of it need apply to this organism.
Class: Environmental Information Processing > Membrane transport

The ATP-binding cassette (ABC) transporters form one of the largest known protein families, and are widespread in bacteria, archaea, and eukaryotes. They couple ATP hydrolysis to active transport of a wide variety of substrates such as ions, sugars, lipids, sterols, peptides, proteins, and drugs. The structure of a prokaryotic ABC transporter usually consists of three components; typically two integral membrane proteins each having six transmembrane segments, two peripheral proteins that bind and hydrolyze ATP, and a periplasmic (or lipoprotein) substrate-binding protein. Many of the genes for the three components form operons as in fact observed in many bacterial and archaeal genomes. On the other hand, in a typical eukaryotic ABC transporter, the membrane spanning protein and the ATP-binding protein are fused, forming a multi-domain protein with the membrane-spanning domain (MSD) and the nucleotide-binding domain (NBD).

[Interactions and regulation (reference wiring, genes placed by orthology)]
* Sulfate/Thiosulfate is linked to the complex of BJG93_06120 [cysA] + cysW + cysT (relation type not given).
* Orthophosphate is linked to the complex of pstB + pstA + pstC + pstS (relation type not given).
* L-Lysine/L-Arginine/L-Ornithine is linked to the complex of BJG93_12535 [argT] group (BJG93_12535 [argT], BJG93_34205 [argT], BJG93_34235 [argT], BJG93_18050 [argT], BJG93_31060 [argT], BJG93_21920 [argT]) + hisQ + BJG93_07140 [hisM]/BJG93_34250 [hisM]/BJG93_08735 [hisM] + BJG93_07135 [hisP]/BJG93_34255 [hisP]/BJG93_08740 [hisP] (relation type not given).
* L-Glutamine is linked to the complex of BJG93_16615 [glnQ] + BJG93_16620 [glnP] + BJG93_16625 [glnH] (relation type not given).
* Orthophosphoric monoester is linked to the complex of phnC + phnE + phnD (relation type not given).
* L-Histidine is linked to the complex of BJG93_07135 [hisP]/BJG93_34255 [hisP]/BJG93_08740 [hisP] + hisQ + BJG93_07140 [hisM]/BJG93_34250 [hisM]/BJG93_08735 [hisM] (relation type not given).
* Capsular polysaccharide is linked to the complex of BJG93_27025 [kpsM] + BJG93_27030 [kpsT] + BJG93_27020 [kpsE] (relation type not given).
* Lipopolysaccharide is linked to the complex of BJG93_09790 [wzt] + BJG93_09795 [wzm] (relation type not given).
* Alkanesulfonate is linked to the complex of BJG93_06240 [ssuB] group (BJG93_06240 [ssuB], BJG93_19220 [ssuB], BJG93_28335 [ssuB], BJG93_05830 [ssuB], BJG93_30130 [ssuB], BJG93_22995 [ssuB]) + ssuC group (ssuC, BJG93_19215 [ssuC], BJG93_05825 [ssuC], BJG93_28330 [ssuC], BJG93_30125 [ssuC], BJG93_22990 [ssuC]) + BJG93_28350 [ssuA] group (BJG93_28350 [ssuA], BJG93_21490 [ssuA], BJG93_29535 [ssuA], BJG93_05835 [ssuA], BJG93_07635 [ssuA], BJG93_28340 [ssuA], BJG93_23015 [ssuA], BJG93_19225 [ssuA], BJG93_30120 [ssuA], BJG93_23000 [ssuA]) (relation type not given).
* L-Glutamate/L-Aspartate is linked to the complex of BJG93_15510 [gltL]/BJG93_29745 [gltL] + BJG93_15500 [gltJ]/BJG93_29735 [gltJ] + gltK/BJG93_29740 [gltK] + BJG93_15495 [gltI]/BJG93_29730 [gltI]/BJG93_23460 [gltI] (relation type not given).
* Lipo-oligosaccharide is linked to the complex of nodI + BJG93_06165 [nodJ]/BJG93_34340 [nodJ]/BJG93_27810 [nodJ] (relation type not given).
* Molybdate is linked to the complex of BJG93_25150 [modC]/BJG93_20825 [modC] + modB/BJG93_25150 [modC] + modA group (modA, BJG93_19075 [modA], BJG93_08185 [modA], BJG93_25155 [modA]) (relation type not given).
* L-Cystine is linked to the complex of BJG93_06345 [tcyB] + BJG93_06340 [tcyA]/BJG93_31990 [tcyA]/BJG93_02500 [tcyA] (relation type not given).
* Lipoprotein is linked to the complex of lolD + BJG93_03000 [lolC_E_F] (relation type not given).
* Putrescine is linked to the complex of BJG93_03880 [potI] + potA + BJG93_03865 [potF] + BJG93_03875 [potH] (relation type not given).
* 2-Aminoethylphosphonate is linked to the complex of phnV + phnT + phnS + BJG93_17450 [phnU] (relation type not given).
* Lipopolysaccharide is linked to the complex of lptB + lptG + lptF (relation type not given).
* Maltose/Maltodextrin is linked to ugpC/BJG93_17765 [msmX] (relation type not given).
* Betaine/Choline/L-Proline is linked to the complex of BJG93_26895 [proV] + choW + BJG93_26785 [proX] (relation type not given).
* Betaine/Choline/L-Proline is linked to the complex of BJG93_24925 [opuA] + BJG93_24930 [opuBD] + BJG93_24935 [opuC] (relation type not given).
* Galactose oligosaccharide/Cyclomaltodextrin/Maltodextrin is linked to ugpC/BJG93_17765 [msmX] (relation type not given).
* L-Valine/L-Leucine/L-Isoleucine is linked to the complex of BJG93_00225 [livF] group (BJG93_00225 [livF], BJG93_12945 [livF], BJG93_04800 [livF], BJG93_23410 [livF], BJG93_02085 [livF], BJG93_29570 [livF], BJG93_12905 [livF]) + BJG93_02075 [livG] group (BJG93_02075 [livG], BJG93_29575 [livG], BJG93_12940 [livG], BJG93_04795 [livG], BJG93_02080 [livG], BJG93_00220 [livG], BJG93_23405 [livG], BJG93_12900 [livG]) + BJG93_23400 [livH] group (BJG93_23400 [livH], BJG93_02075 [livG], BJG93_29575 [livG], BJG93_12940 [livG], BJG93_00215 [livM], BJG93_04790 [livM], BJG93_28720 [livM], BJG93_12920 [livM]) + BJG93_28715 [livH] group (BJG93_28715 [livH], BJG93_04785 [livH], BJG93_02070 [livH], BJG93_29580 [livH], BJG93_00210 [livH], BJG93_23400 [livH], BJG93_12915 [livH], BJG93_12935 [livH]) + BJG93_28710 [livK] group (BJG93_28710 [livK], BJG93_04765 [livK], BJG93_07245 [livK], BJG93_12025 [livK], BJG93_11500 [livK], BJG93_25250 [livK], BJG93_29585 [livK], BJG93_00205 [livK], BJG93_09280 [livK], BJG93_05490 [livK], BJG93_23430 [livK], BJG93_12910 [livK], BJG93_12925 [livK], BJG93_12930 [livK], BJG93_13050 [livK], BJG93_31495 [livK], BJG93_07905 [livK], BJG93_25315 [livK], BJG93_26020 [livK]) (relation type not given).
* Melibiose/Raffinose/Isomaltotriose is linked to the complex of ugpC/BJG93_17765 [msmX] + BJG93_31560 [msmG] + BJG93_31565 [msmF] + BJG93_31570 [msmE] (relation type not given).
* Mannitol/D-Sorbitol is linked to the complex of ugpC/BJG93_17765 [msmX] + BJG93_16095 [smoG] + BJG93_16090 [smoF] + BJG93_16085 [smoE] (relation type not given).
* D-Methionine is linked to the complex of BJG93_01250 [metN] + BJG93_01255 [metI] + BJG93_01260 [metQ]/BJG93_11195 [metQ]/BJG93_23755 [metQ] (relation type not given).
* Urea is linked to the complex of urtE/BJG93_25240 [urtE]/BJG93_25305 [urtE] + urtD/BJG93_25300 [urtC]/BJG93_25235 [urtD] + urtC/BJG93_25230 [urtC]/BJG93_25300 [urtC] + urtB/BJG93_25295 [urtB]/BJG93_25225 [urtB] + urtA/BJG93_25220 [urtA]/BJG93_25290 [urtA] (relation type not given).
* Sucrose/Maltose/alpha,alpha-Trehalose is linked to ugpC/BJG93_17765 [msmX] (relation type not given).
* Oligopeptide is linked to the complex of BJG93_28500 [oppF] + BJG93_28505 [oppD] + BJG93_28510 [oppC] + BJG93_28515 [oppB] + BJG93_28520 [oppA] (relation type not given).
* Dipeptide/Heme/5-Aminolevulinate is linked to the complex of BJG93_13600 [dppF] + BJG93_13595 [dppD] + BJG93_13590 [dppC] + BJG93_13585 [dppB] + BJG93_13575 [dppA]/BJG93_13580 [dppA]/BJG93_11575 [dppA] (relation type not given).
* alpha,alpha-Trehalose/Maltose is linked to ugpC (relation type not given).
* Glutathione is linked to the complex of BJG93_00280 [gsiA] + gsiD + gsiC + gsiB (relation type not given).
* Cellobiose is linked to the complex of ugpC/BJG93_17765 [msmX] + BJG93_31605 [cebG] + BJG93_31610 [cebF] + BJG93_31615 [cebE] (relation type not given).
* alpha-1,5-L-Arabinobiose/alpha-1,5-L-Arabinotriose/alpha-1,5-L-Arabinotetraose is linked to ugpC/BJG93_17765 [msmX] (relation type not given).
* Chitobiose is linked to ugpC/BJG93_17765 [msmX] (relation type not given).
* Phospholipid is linked to the complex of BJG93_14355 [mlaF]/BJG93_11455 [mlaF] + mlaE/BJG93_11460 [mlaE] + BJG93_14375 [mlaC]/BJG93_21585 [mlaC] + mlaD/BJG93_11450 [mlaD] + BJG93_14380 [mlaB] (relation type not given).
* D-Glucose/D-Mannose is linked to the complex of ugpC/BJG93_17765 [msmX] + BJG93_09005 [gtsC]/BJG93_17770 [gtsC] + BJG93_09010 [gtsB]/BJG93_17775 [gtsB] + BJG93_09015 [gtsA]/BJG93_17780 [gtsA] (relation type not given).
* Adenosine/Inosine/Uridine is linked to the complex of BJG93_03840 [bmpA]/BJG93_06570 [bmpA]/BJG93_20125 [bmpA] + BJG93_03835 [nupC]/BJG93_20115 [nupC] + BJG93_03825 [nupA]/BJG93_20105 [nupA] + BJG93_20120 [nupB]/BJG93_03830 [nupB] (relation type not given).
* L-Arabinose is linked to the complex of araG + araH + BJG93_15290 [araF]/BJG93_12680 [araF] (relation type not given).
* D-Xylose is linked to the complex of xylG + BJG93_20570 [xylH] + xylF (relation type not given).
* AI-2/D-Ribose/D-Xylose is linked to the complex of BJG93_30070 [rbsC] group (BJG93_30070 [rbsC], BJG93_09315 [rbsA], BJG93_22610 [rbsA], BJG93_20030 [rbsA], BJG93_28655 [rbsA], BJG93_16140 [rbsA], BJG93_04055 [rbsA]) + BJG93_20020 [rbsC] group (BJG93_20020 [rbsC], BJG93_20025 [rbsC], BJG93_28660 [rbsC], BJG93_28665 [rbsC], BJG93_22615 [rbsC], BJG93_30065 [rbsC], BJG93_04060 [rbsC], BJG93_09310 [rbsC], BJG93_16145 [rbsC], BJG93_24835 [rbsC], BJG93_30070 [rbsC]) + BJG93_20035 [rbsB] group (BJG93_20035 [rbsB], BJG93_28650 [rbsB], BJG93_23125 [rbsB], BJG93_22620 [rbsB], BJG93_30075 [rbsB], BJG93_29645 [rbsB], BJG93_04050 [rbsB], BJG93_09305 [rbsB], BJG93_16135 [rbsB], BJG93_24840 [rbsB]) (relation type not given).
* D-Galactofuranose is linked to the complex of BJG93_17340 [ytfQ]/BJG93_12085 [ytfQ] + BJG93_12090 [ytfR]/BJG93_17335 [ytfR] + yjfF group (yjfF, BJG93_12100 [ytfT], BJG93_17330 [ytfT], BJG93_12095 [ytfT]) (relation type not given).
* D-Fructose is linked to the complex of BJG93_24280 [frcA] + BJG93_24285 [frcC] + BJG93_24290 [frcB] (relation type not given).
* D-Rhamnose is linked to the complex of BJG93_25630 [rhaT] + BJG93_25640 [rhaQ] + BJG93_25635 [rhaP] + rhaS (relation type not given).
* Erythritol is linked to the complex of BJG93_30040 [eryE] + BJG93_30035 [eryF] + BJG93_30050 [eryG] (relation type not given).
* sn-Glycerol 3-phosphate is linked to the complex of BJG93_14645 [ugpC] + ugpE + ugpA + ugpB (relation type not given).

[Genes]
* BJG93_06135: sulfate ABC transporter substrate-binding protein [K23163]
* cysT (BJG93_06130): sulfate ABC transporter permease subunit CysT [K02046]
* cysW (BJG93_06125): sulfate ABC transporter permease subunit CysW [K02047]
* BJG93_06120: sulfate ABC transporter ATP-binding protein [K02045; EC 7.3.2.3]
* BJG93_28350: ABC transporter substrate-binding protein [K15553]
* BJG93_21490: sulfonate ABC transporter substrate-binding protein [K15553]
* BJG93_29535: ABC transporter substrate-binding protein [K15553]
* BJG93_05835: ABC transporter substrate-binding protein [K15553]
* BJG93_07635: ABC transporter substrate-binding protein [K15553]
* BJG93_28340: ABC transporter substrate-binding protein [K15553]
* BJG93_23015: ABC transporter substrate-binding protein [K15553]
* BJG93_19225: ABC transporter substrate-binding protein [K15553]
* BJG93_30120: ABC transporter substrate-binding protein [K15553]
* BJG93_23000: ABC transporter substrate-binding protein [K15553]
* ssuC (BJG93_06245): aliphatic sulfonate ABC transporter permease SsuC [K15554]
* BJG93_19215: ABC transporter permease [K15554]
* BJG93_05825: ABC transporter permease [K15554]
* BJG93_28330: ABC transporter permease subunit [K15554]
* BJG93_30125: ABC transporter permease [K15554]
* BJG93_22990: ABC transporter permease [K15554]
* BJG93_06240: ATP-binding cassette domain-containing protein [K15555; EC 7.6.2.14]
* BJG93_19220: ABC transporter ATP-binding protein [K15555; EC 7.6.2.14]
* BJG93_28335: ABC transporter ATP-binding protein [K15555; EC 7.6.2.14]
* BJG93_05830: ABC transporter ATP-binding protein [K15555; EC 7.6.2.14]
* BJG93_30130: ABC transporter ATP-binding protein [K15555; EC 7.6.2.14]
* BJG93_22995: ABC transporter ATP-binding protein [K15555; EC 7.6.2.14]
* modA (BJG93_20815): molybdate ABC transporter substrate-binding protein [K02020]
* BJG93_19075: substrate-binding domain-containing protein [K02020]
* BJG93_08185: substrate-binding domain-containing protein [K02020]
* BJG93_25155: extracellular solute-binding protein [K02020]
* modB (BJG93_20820): molybdate ABC transporter permease subunit [K02018]
* BJG93_25150: ATP-binding cassette domain-containing protein [K02017, K02018; EC 7.3.2.5]
* BJG93_20825: ATP-binding cassette domain-containing protein [K02017; EC 7.3.2.5]
* BJG93_03865: polyamine ABC transporter substrate-binding protein [K11073]
* BJG93_03880: ABC transporter permease subunit [K11074]
* BJG93_03875: ABC transporter permease subunit [K11075]
* potA (BJG93_03870): polyamine ABC transporter ATP-binding protein [K11076; EC 7.6.2.16]
* phnS (BJG93_17460): 2-aminoethylphosphonate ABC transporter substrate-binding protein [K11081]
* phnV (BJG93_17445): 2-aminoethylphosphonate ABC transport system, membrane component PhnV [K11082]
* BJG93_17450: 2-aminoethylphosphonate ABC transporter permease subunit [K11083]
* phnT (BJG93_17455): 2-aminoethylphosphonate ABC transport system ATP-binding subunit PhnT [K11084]
* BJG93_26785: glycine betaine ABC transporter substrate-binding protein [K02002]
* choW (BJG93_26890): choline ABC transporter permease subunit [K02001]
* BJG93_26895: glycine betaine/L-proline ABC transporter ATP-binding protein [K02000; EC 7.6.2.9]
* BJG93_24935: glycine betaine ABC transporter substrate-binding protein [K05845]
* BJG93_24930: ABC transporter permease [K05846]
* BJG93_24925: ABC transporter ATP-binding protein [K05847; EC 7.6.2.9]
* ugpC (BJG93_24305): sn-glycerol-3-phosphate ABC transporter ATP-binding protein UgpC [K10111; EC 7.5.2.-]
* ugpC (BJG93_18970): sn-glycerol-3-phosphate ABC transporter ATP-binding protein UgpC [K10111; EC 7.5.2.-]
* ugpC (BJG93_31555): sn-glycerol-3-phosphate ABC transporter ATP-binding protein UgpC [K10111; EC 7.5.2.-]
* ugpC (BJG93_31595): sn-glycerol-3-phosphate ABC transporter ATP-binding protein UgpC [K10111; EC 7.5.2.-]
* ugpC (BJG93_16105): sn-glycerol-3-phosphate ABC transporter ATP-binding protein UgpC [K10111; EC 7.5.2.-]
* ugpC (BJG93_09000): sn-glycerol-3-phosphate ABC transporter ATP-binding protein UgpC [K10112; EC 7.5.2.-]
* BJG93_17765: ABC transporter ATP-binding protein [K10112; EC 7.5.2.-]
* ugpC (BJG93_22675): sn-glycerol-3-phosphate ABC transporter ATP-binding protein UgpC [K10112; EC 7.5.2.-]
* ugpC (BJG93_30900): sn-glycerol-3-phosphate ABC transporter ATP-binding protein UgpC [K10112; EC 7.5.2.-]
* ugpC (BJG93_06470): sn-glycerol-3-phosphate ABC transporter ATP-binding protein UgpC [K10112; EC 7.5.2.-]
* ugpC (BJG93_32070): sn-glycerol-3-phosphate ABC transporter ATP-binding protein UgpC [K10112; EC 7.5.2.-]
* BJG93_31570: extracellular solute-binding protein [K10117]
* BJG93_31565: sugar ABC transporter permease [K10118]
* BJG93_31560: carbohydrate ABC transporter permease [K10119]
* BJG93_16085: sugar ABC transporter substrate-binding protein [K10227]
* BJG93_16090: sugar ABC transporter permease [K10228]
* BJG93_16095: carbohydrate ABC transporter permease [K10229]
* BJG93_31615: extracellular solute-binding protein [K10240]
* BJG93_31610: sugar ABC transporter permease [K10241]
* BJG93_31605: carbohydrate ABC transporter permease [K10242]
* BJG93_14375: ABC transporter substrate-binding protein [K07323]
* BJG93_21585: ABC transporter substrate-binding protein [K07323]
* mlaD (BJG93_14365): outer membrane lipid asymmetry maintenance protein MlaD [K02067]
* BJG93_11450: MCE family protein [K02067]
* mlaE (BJG93_14360): lipid asymmetry maintenance ABC transporter permease subunit MlaE [K02066]
* BJG93_11460: ABC transporter permease [K02066]
* BJG93_14380: STAS domain-containing protein [K07122]
* BJG93_14355: ABC transporter ATP-binding protein [K02065]
* BJG93_11455: ATP-binding cassette domain-containing protein [K02065]
* BJG93_03840: BMP family ABC transporter substrate-binding protein [K07335]
* BJG93_06570: BMP family ABC transporter substrate-binding protein [K07335]
* BJG93_20125: BMP family ABC transporter substrate-binding protein [K07335]
* BJG93_20120: ABC transporter permease [K23535]
* BJG93_03830: ABC transporter permease [K23535]
* BJG93_03835: ABC transporter permease [K23536]
* BJG93_20115: ABC transporter permease [K23536]
* BJG93_03825: ABC transporter ATP-binding protein [K23537]
* BJG93_20105: ABC transporter ATP-binding protein [K23537]
* BJG93_09015: ABC transporter substrate-binding protein [K17315]
* BJG93_17780: ABC transporter substrate-binding protein [K17315]
* BJG93_09010: sugar ABC transporter permease [K17316]
* BJG93_17775: sugar ABC transporter permease [K17316]
* BJG93_09005: carbohydrate ABC transporter permease [K17317]
* BJG93_17770: carbohydrate ABC transporter permease [K17317]
* BJG93_20035: ABC transporter substrate-binding protein [K10439]
* BJG93_28650: ABC transporter substrate-binding protein [K10439]
* BJG93_23125: substrate-binding domain-containing protein [K10439]
* BJG93_22620: ABC transporter substrate-binding protein [K10439]
* BJG93_30075: ABC transporter substrate-binding protein [K10439]
* BJG93_29645: substrate-binding domain-containing protein [K10439]
* BJG93_04050: sugar ABC transporter substrate-binding protein [K10439]
* BJG93_09305: substrate-binding domain-containing protein [K10439]
* BJG93_16135: substrate-binding domain-containing protein [K10439]
* BJG93_24840: sugar-binding protein [K10439]
* BJG93_20020: ABC transporter permease [K10440]
* BJG93_20025: ABC transporter permease [K10440]
* BJG93_28660: ABC transporter permease [K10440]
* BJG93_28665: ABC transporter permease [K10440]
* BJG93_22615: ABC transporter permease [K10440]
* BJG93_30065: ABC transporter permease [K10440]
* BJG93_04060: ABC transporter permease [K10440]
* BJG93_09310: ABC transporter permease [K10440]
* BJG93_16145: ABC transporter permease [K10440]
* BJG93_24835: ABC transporter permease [K10440]
* BJG93_30070: ATP-binding cassette domain-containing protein [K10440, K10441; EC 7.5.2.7]
* BJG93_09315: sugar ABC transporter ATP-binding protein [K10441; EC 7.5.2.7]
* BJG93_22610: sugar ABC transporter ATP-binding protein [K10441; EC 7.5.2.7]
* BJG93_20030: sugar ABC transporter ATP-binding protein [K10441; EC 7.5.2.7]
* BJG93_28655: sugar ABC transporter ATP-binding protein [K10441; EC 7.5.2.7]
* BJG93_16140: sugar ABC transporter ATP-binding protein [K10441; EC 7.5.2.7]
* BJG93_04055: sugar ABC transporter ATP-binding protein [K10441; EC 7.5.2.7]
* BJG93_15290: arabinose ABC transporter substrate-binding protein [K10537]
* BJG93_12680: arabinose ABC transporter substrate-binding protein [K10537]
* araH (BJG93_15300): L-arabinose ABC transporter permease AraH [K10538]
* araH (BJG93_12670): L-arabinose ABC transporter permease AraH [K10538]
* araG (BJG93_15295): L-arabinose ABC transporter ATP-binding protein AraG [K10539; EC 7.5.2.12]
* araG (BJG93_12675): L-arabinose ABC transporter ATP-binding protein AraG [K10539; EC 7.5.2.12]
* BJG93_17340: ABC transporter substrate-binding protein [K23508]
* BJG93_12085: ABC transporter substrate-binding protein [K23508]
* yjfF (BJG93_17325): sugar ABC transporter permease YjfF [K23509]
* BJG93_12100: ABC transporter permease [K23509]
* BJG93_17330: ABC transporter permease [K23509]
* BJG93_12095: ABC transporter permease [K23509]
* BJG93_12090: sugar ABC transporter ATP-binding protein [K10820; EC 7.5.2.9]
* BJG93_17335: sugar ABC transporter ATP-binding protein [K10820; EC 7.5.2.9]
* xylF (BJG93_20580): D-xylose ABC transporter substrate-binding protein [K10543]
* BJG93_20570: sugar ABC transporter permease [K10544]
* xylG (BJG93_20575): D-xylose ABC transporter ATP-binding protein [K10545; EC 7.5.2.10]
* BJG93_24290: sugar ABC transporter substrate-binding protein [K10552]
* BJG93_24285: ABC transporter permease [K10553]
* BJG93_24280: ATP-binding cassette domain-containing protein [K10554]
* rhaS (BJG93_25645): rhamnose ABC transporter substrate-binding protein [K10559]
* BJG93_25635: ABC transporter permease [K10560]
* BJG93_25640: ABC transporter permease [K10561]
* BJG93_25630: sugar ABC transporter ATP-binding protein [K10562; EC 7.5.2.-]
* BJG93_30050: D-ribose ABC transporter substrate-binding protein [K17202]
* BJG93_30035: ABC transporter permease [K17203]
* BJG93_30040: sugar ABC transporter ATP-binding protein [K17204]
* ugpB (BJG93_14660): sn-glycerol-3-phosphate ABC transporter substrate-binding protein UgpB [K05813]
* ugpA (BJG93_14655): sn-glycerol-3-phosphate ABC transporter permease UgpA [K05814]
* ugpE (BJG93_14650): sn-glycerol-3-phosphate ABC transporter permease UgpE [K05815]
* BJG93_14645: sn-glycerol-3-phosphate import ATP-binding protein UgpC [K05816; EC 7.6.2.10]
* pstS (BJG93_01900): phosphate ABC transporter substrate-binding protein PstS [K02040]
* pstS (BJG93_28375): phosphate ABC transporter substrate-binding protein PstS [K02040]
* pstC (BJG93_01905): phosphate ABC transporter permease PstC [K02037]
* pstA (BJG93_01910): phosphate ABC transporter permease PstA [K02038]
* pstB (BJG93_01915): phosphate ABC transporter ATP-binding protein PstB [K02036; EC 7.3.2.1]
* phnD (BJG93_23860): phosphonate ABC transporter substrate-binding protein [K02044]
* phnE (BJG93_23855): phosphonate ABC transporter, permease protein PhnE [K02042]
* phnC (BJG93_23865): phosphonate ABC transporter ATP-binding protein [K02041; EC 7.3.2.2]
* BJG93_12535: ABC transporter substrate-binding protein [K10013]
* BJG93_34205: ABC transporter substrate-binding protein [K10013]
* BJG93_34235: ABC transporter substrate-binding protein [K10013]
* BJG93_18050: ABC transporter substrate-binding protein [K10013]
* BJG93_31060: ABC transporter substrate-binding protein [K10013]
* BJG93_21920: transporter substrate-binding domain-containing protein [K10013]
* BJG93_07140: ABC transporter permease [K10015]
* BJG93_34250: ABC transporter permease [K10015]
* BJG93_08735: ABC transporter permease [K10015]
* hisQ (BJG93_34245): histidine ABC transporter permease HisQ [K10016]
* hisQ (BJG93_08730): histidine ABC transporter permease HisQ [K10016]
* hisQ (BJG93_07145): histidine ABC transporter permease HisQ [K10016]
* BJG93_07135: ABC transporter ATP-binding protein [K10017; EC 7.4.2.1]
* BJG93_34255: ATP-binding cassette domain-containing protein [K10017; EC 7.4.2.1]
* BJG93_08740: ABC transporter ATP-binding protein [K10017; EC 7.4.2.1]
* BJG93_16625: transporter substrate-binding domain-containing protein [K10036]
* BJG93_16620: amino acid ABC transporter permease [K10037]
* BJG93_16615: amino acid ABC transporter ATP-binding protein [K10038; EC 7.4.2.1]
* BJG93_15495: glutamate/aspartate ABC transporter substrate-binding protein [K10001]
* BJG93_29730: amino acid ABC transporter substrate-binding protein [K10001]
* BJG93_23460: glutamate/aspartate ABC transporter substrate-binding protein [K10001]
* gltK (BJG93_15505): glutamate/aspartate ABC transporter permease GltK [K10002]
* BJG93_29740: amino acid ABC transporter permease [K10002]
* BJG93_15500: amino acid ABC transporter permease [K10003]
* BJG93_29735: amino acid ABC transporter permease [K10003]
* BJG93_15510: amino acid ABC transporter ATP-binding protein [K10004; EC 7.4.2.1]
* BJG93_29745: amino acid ABC transporter ATP-binding protein [K10004; EC 7.4.2.1]
* BJG93_06340: cystine ABC transporter substrate-binding protein [K02424]
* BJG93_31990: transporter substrate-binding domain-containing protein [K02424]
* BJG93_02500: amino acid ABC transporter substrate-binding protein [K02424]
* BJG93_06345: amino acid ABC transporter permease [K10009]
* BJG93_28710: ABC transporter substrate-binding protein [K01999]
* BJG93_04765: ABC transporter substrate-binding protein [K01999]
* BJG93_07245: branched-chain amino acid ABC transporter substrate-binding protein [K01999]
* BJG93_12025: branched-chain amino acid ABC transporter substrate-binding protein [K01999]
* BJG93_11500: ABC transporter substrate-binding protein [K01999]
* BJG93_25250: ABC transporter substrate-binding protein [K01999]
* BJG93_29585: branched-chain amino acid ABC transporter substrate-binding protein [K01999]
* BJG93_00205: branched-chain amino acid ABC transporter substrate-binding protein [K01999]
* BJG93_09280: ABC transporter substrate-binding protein [K01999]
* BJG93_05490: transporter substrate-binding domain-containing protein [K01999]
* BJG93_23430: ABC transporter substrate-binding protein [K01999]
* BJG93_12910: ABC transporter substrate-binding protein [K01999]
* BJG93_12925: ABC transporter substrate-binding protein [K01999]
* BJG93_12930: ABC transporter substrate-binding protein [K01999]
* BJG93_13050: branched-chain amino acid ABC transporter substrate-binding protein [K01999]
* BJG93_31495: branched-chain amino acid ABC transporter substrate-binding protein [K01999]
* BJG93_07905: branched-chain amino acid ABC transporter substrate-binding protein [K01999]
* BJG93_25315: transporter substrate-binding domain-containing protein [K01999]
* BJG93_26020: branched-chain amino acid ABC transporter substrate-binding protein [K01999]
* BJG93_28715: branched-chain amino acid ABC transporter permease [K01997]
* BJG93_04785: branched-chain amino acid ABC transporter permease [K01997]
* BJG93_02070: branched-chain amino acid ABC transporter permease [K01997]
* BJG93_29580: branched-chain amino acid ABC transporter permease [K01997]
* BJG93_00210: branched-chain amino acid ABC transporter permease [K01997]
* BJG93_23400: ABC transporter permease [K01997, K01998]
* BJG93_12915: branched-chain amino acid ABC transporter permease [K01997]
* BJG93_12935: branched-chain amino acid ABC transporter permease [K01997]
* BJG93_02075: branched-chain amino acid ABC transporter permease [K01995, K01998]
* BJG93_29575: ATP-binding cassette domain-containing protein [K01995, K01998]
* BJG93_12940: branched-chain amino acid ABC transporter ATP-binding protein/permease [K01995, K01998]
* BJG93_00215: ABC transporter ATP-binding protein [K01998]
* BJG93_04790: branched-chain amino acid ABC transporter permease [K01998]
* BJG93_28720: branched-chain amino acid ABC transporter permease [K01998]
* BJG93_12920: branched-chain amino acid ABC transporter permease [K01998]
* BJG93_04795: ABC transporter ATP-binding protein [K01995]
* BJG93_02080: ABC transporter ATP-binding protein [K01995]
* BJG93_00220: ABC transporter ATP-binding protein [K01995]
* BJG93_23405: ABC transporter ATP-binding protein [K01995]
* BJG93_12900: ABC transporter ATP-binding protein [K01995]
* BJG93_00225: ABC transporter ATP-binding protein [K01996]
* BJG93_12945: ABC transporter ATP-binding protein [K01996]
* BJG93_04800: ABC transporter ATP-binding protein [K01996]
* BJG93_23410: ABC transporter ATP-binding protein [K01996]
* BJG93_02085: ABC transporter ATP-binding protein [K01996]
* BJG93_29570: ABC transporter ATP-binding protein [K01996]
* BJG93_12905: ABC transporter ATP-binding protein [K01996]
* BJG93_01260: MetQ/NlpA family ABC transporter substrate-binding protein [K02073]
* BJG93_11195: MetQ/NlpA family ABC transporter substrate-binding protein [K02073]
* BJG93_23755: MetQ/NlpA family lipoprotein [K02073]
* BJG93_01255: ABC transporter permease [K02072]
* BJG93_01250: methionine ABC transporter ATP-binding protein [K02071]
* urtA (BJG93_09355): urea ABC transporter substrate-binding protein [K11959]
* urtA (BJG93_05470): urea ABC transporter substrate-binding protein [K11959]
* BJG93_25220: urea ABC transporter substrate-binding protein [K11959]
* BJG93_25290: substrate-binding protein [K11959]
* urtB (BJG93_09360): urea ABC transporter permease subunit UrtB [K11960]
* urtB (BJG93_05465): urea ABC transporter permease subunit UrtB [K11960]
* BJG93_25295: branched-chain amino acid ABC transporter permease [K11960]
* BJG93_25225: branched-chain amino acid ABC transporter permease [K11960]
* urtC (BJG93_09365): urea ABC transporter permease subunit UrtC [K11961]
* urtC (BJG93_05460): urea ABC transporter permease subunit UrtC [K11961]
* BJG93_25230: ABC transporter permease [K11961]
* BJG93_25300: branched-chain amino acid ABC transporter ATP-binding protein/permease [K11961, K11962]
* urtD (BJG93_09370): urea ABC transporter ATP-binding protein UrtD [K11962]
* urtD (BJG93_05455): urea ABC transporter ATP-binding protein UrtD [K11962]
* BJG93_25235: ABC transporter ATP-binding protein [K11962]
* urtE (BJG93_09375): urea ABC transporter ATP-binding subunit UrtE [K11963]
* urtE (BJG93_05450): urea ABC transporter ATP-binding subunit UrtE [K11963]
* BJG93_25240: ABC transporter ATP-binding protein [K11963]
* BJG93_25305: ABC transporter ATP-binding protein [K11963]
* BJG93_28520: peptide ABC transporter substrate-binding protein [K15580]
* BJG93_28515: ABC transporter permease subunit [K15581]
* BJG93_28510: ABC transporter permease subunit [K15582]
* BJG93_28505: ATP-binding cassette domain-containing protein [K15583]
* BJG93_28500: ATP-binding cassette domain-containing protein [K10823]
* BJG93_13575: ABC transporter substrate-binding protein [K12368]
* BJG93_13580: ABC transporter substrate-binding protein [K12368]
* BJG93_11575: ABC transporter substrate-binding protein [K12368]
* BJG93_13585: ABC transporter permease subunit [K12369]
* BJG93_13590: ABC transporter permease subunit [K12370]
* BJG93_13595: ABC transporter ATP-binding protein [K12371]
* BJG93_13600: ABC transporter ATP-binding protein [K12372]
* gsiB (BJG93_00285): glutathione ABC transporter substrate-binding protein GsiB [K13889]
* gsiC (BJG93_00290): glutathione ABC transporter permease GsiC [K13890]
* gsiD (BJG93_00295): glutathione ABC transporter permease GsiD [K13891]
* BJG93_00280: dipeptide ABC transporter ATP-binding protein [K13892]
* BJG93_03340: extracellular solute-binding protein [K13893]
* BJG93_28545: extracellular solute-binding protein [K13893]
* BJG93_30525: extracellular solute-binding protein [K13893]
* BJG93_03345: ABC transporter permease subunit [K13894]
* BJG93_28550: ABC transporter permease subunit [K13894]
* BJG93_03350: ABC transporter permease [K13895]
* BJG93_28555: ABC transporter permease [K13895]
* BJG93_03355: dipeptide ABC transporter ATP-binding protein [K13896]
* BJG93_28560: dipeptide ABC transporter ATP-binding protein [K13896]
* BJG93_27020: hypothetical protein [K10107]
* BJG93_27025: ABC transporter permease [K09688]
* BJG93_27030: ABC transporter ATP-binding protein [K09689; EC 7.6.2.12]
* BJG93_09795: ABC transporter permease [K09690]
* BJG93_09790: ABC transporter ATP-binding protein [K09691; EC 7.5.2.14]
* BJG93_06165: ABC transporter permease [K09694]
* BJG93_34340: ABC transporter permease [K09694]
* BJG93_27810: ABC transporter permease [K09694]
* nodI (BJG93_06160): nodulation factor ABC transporter ATP-binding protein NodI [K09695]
* nodI (BJG93_27805): nodulation factor ABC transporter ATP-binding protein NodI [K09695]
* nodI (BJG93_34335): nodulation factor ABC transporter ATP-binding protein NodI [K09695]
* BJG93_03000: lipoprotein-releasing ABC transporter permease subunit [K09808]
* lolD (BJG93_03005): lipoprotein-releasing ABC transporter ATP-binding protein LolD [K09810; EC 7.6.2.-]
* lptF (BJG93_09230): LPS export ABC transporter permease LptF [K07091]
* lptG (BJG93_09235): LPS export ABC transporter permease LptG [K11720]
* lptB (BJG93_11000): LPS export ABC transporter ATP-binding protein [K06861; EC 7.5.2.5]
* msbA (BJG93_08305): lipid A export permease/ATP-binding protein MsbA [K11085; EC 7.5.2.6]
* BJG93_22845: peptidase domain-containing ABC transporter [K11004]
* BJG93_10705: ABC transporter ATP-binding protein/permease [K24821]
* BJG93_00060: type I secretion system permease/ATPase [K12541]
* BJG93_14330: ABC transporter ATP-binding protein/permease [K02471]

[Compounds on the reference map, across all species]
Orthophosphate; L-Glutamate; D-Glucose; Heme; Manganese; Glycine; Zinc cation; L-Alanine; L-Lysine; L-Aspartate; Glutathione; Sulfate; L-Arginine; L-Glutamine; L-Serine; Copper; L-Ornithine; L-Phenylalanine; Urea; Nitrite; Sucrose; sn-Glycerol 3-phosphate; D-Fructose; Oligopeptide; Dipeptide; Choline; Glycerol; Biotin; D-Ribose; L-Leucine; Putrescine; L-Histidine; myo-Inositol; N-Acetyl-D-glucosamine; L-Proline; L-Amino acid; D-Mannose; Cobalt ion; D-Xylose; L-Valine; Cellobiose; L-Threonine; Maltose; Adenosine; Lactose; Nitrate; Taurine; Riboflavin; L-Arabinose; HCO3-; Nickel; Inosine; Uridine; Spermidine; Thiosulfate; Deoxyguanosine; D-Galacturonate; Lipopolysaccharide; Thiamine; Xylitol; Guanosine; Mannitol; L-Isoleucine; 5-Aminolevulinate; Pectate; Cytidine; Carnitine; L-Cystine; Raffinose; Erythritol; Deoxyuridine; Deoxyadenosine; Betaine; D-Sorbitol; D-Methionine; Phospholipid; Deoxycytidine; Choline sulfate; Cyclomaltodextrin; alpha,alpha-Trehalose; Orthophosphoric monoester; Hydroxyproline; Inositol 1-phosphate; 4-Trimethylammoniobutanoate; 4-Amino-5-hydroxymethyl-2-methylpyrimidine; Sodium cation; Cyanate; D-Allose; Phthalate; Xylobiose; Bacitracin; Chitobiose; Nopaline; D-Rhamnose; Xanthosine; Lipoprotein; Maltotriose; Maltodextrin; Oleandomycin; Isomaltotriose; Digalacturonate; 2-Aminoethylphosphonate; Galactose oligosaccharide; Methyl beta-D-galactoside; (E)-4-(Trimethylammonio)but-2-enoate; Octopine; Ciprofloxacin; Melibiose; Deoxyinosine; Vitamin B12; Fe(III)hydroxamate; Fe(III)dicitrate; Fe-enterobactin; Molybdate; Norfloxacin; Capsular polysaccharide; Lipo-oligosaccharide; Teichoic acid; Hemine; Sparfloxacin; Moxifloxacin; Polymyxin B; Colistin sulfate; Fe2+; Fe3+; Alkanesulfonate; Coelichelin; AI-2; Mannopine; Nickel(2+); N-Formyl-4-amino-5-aminomethyl-2-methylpyrimidine; alpha-1,5-L-Arabinobiose; alpha-1,5-L-Arabinotriose; alpha-1,5-L-Arabinotetraose; Aldotetraouronic acid; Tungstate; D-Galactofuranose; S-Methyl-L-cysteine; Maltotetraose
